DUMP biosynthesis in Pseudoalteromonas caenipelagi

Class: Pyrimidine metabolism. Proteins placed by automatic annotation (unreviewed entries).

Sub-pathway: dUMP from dCTP (dUTP route)
Step 1 of 2: dCTP deaminase (EC 3.5.4.13). Genes: dcd (HG263_00080, A0A849V6X2)
  dCTP + H2O + H(+) = dUTP + NH4(+) [RHEA:22680]
